Transport in Robertkochia solimangrovi
Subsystem of 2213046.3 (emmamglass/ProbioticsAndWomensHealth), a genome-scale metabolic model of Robertkochia solimangrovi. It holds 39 reactions.
The model file names no subsystems; reactions are grouped by the subsystem or pathway that their identifiers have in BiGG, VMH, KEGG or MetaCyc, so a group may be only a fragment of its pathway.

1. Rxnbwi-115367.Ce (rxn05166_c)
   Co2+ [extracellular] + H2O [extracellular] + ATP [cytosol] <=> ADP [cytosol] + Phosphate [cytosol] + H+ [cytosol] + Co2+ [cytosol]

2. calcium / sodium antiporter (1:1) (rxn08188_c)
   Ca2+ [extracellular] + Na+ [extracellular] <=> Ca2+ [cytosol] + Na+ [cytosol]

3. Na+/Proline-L Symporter (rxn05221_c)
   L-Proline [extracellular] + Na+ [extracellular] <=> L-Proline [cytosol] + Na+ [cytosol]

4. ATP phosphohydrolase (polar-amino-acid-importing) (rxn18579_c), EC 3.6.3.21
   L-Tyrosine [extracellular] + H2O [extracellular] + ATP [cytosol] => ADP [cytosol] + Phosphate [cytosol] + H+ [cytosol] + L-Tyrosine [cytosol]

5. Cotransport of L-phenylalanine and H+ (rxn40745_c)
   2 L-Phenylalanine [extracellular] + 2 H+ [extracellular] <=> 2 L-Phenylalanine [cytosol] + 2 H+ [cytosol]

6. sulfate transport via sodium symport (rxn12811_c)
   Sulfate [extracellular] + 2 Na+ [extracellular] <=> Sulfate [cytosol] + 2 Na+ [cytosol]

7. sulfate transport in via proton symport (rxn05651_c), EC 2.A.53.-.-
   Sulfate [extracellular] + H+ [extracellular] <=> Sulfate [cytosol] + H+ [cytosol]

8. Nonpolar-Amino-Acid-Transporting Atpase (rxn05165_c), EC 3.6.3.22
   L-Proline [extracellular] + H2O [extracellular] + ATP [cytosol] => ADP [cytosol] + Phosphate [cytosol] + H+ [cytosol] + L-Proline [cytosol]

9. TRANS-RXN-227.cm (rxn29082_c)
   Citrulline [extracellular] <=> Citrulline [cytosol]

10. Cotransport of L-leucine and H+ (rxn46214_c)
   2 L-Leucine [extracellular] + 2 H+ [extracellular] <=> 2 H+ [cytosol] + 2 L-Leucine [cytosol]

11. Thiamine transport via diffusion (extracellular to periplasm) (rxn09300_c)
   Thiamin [extracellular] <=> Thiamin [cytosol]

12. deoxycytidine transport via diffusion (extracellular to periplasm) (rxn08317_c)
   Deoxycytidine [extracellular] <=> Deoxycytidine [cytosol]

13. Chloride/Proton Antiport (rxn08233_c)
   2 Cl- [extracellular] + H+ [extracellular] <=> H+ [cytosol] + 2 Cl- [cytosol]

14. Riboflavin permease (rxn05224_c)
   Riboflavin [extracellular] <=> Riboflavin [cytosol]

15. Mg2+-Importing Atpase (rxn08924_c), EC 3.6.3.2, 7.2.2.m
   H2O [extracellular] + ATP [cytosol] + Mg [extracellular] => ADP [cytosol] + Phosphate [cytosol] + H+ [cytosol] + Mg [cytosol]

16. Abc-Type Manganese Permease Complex (rxn05149_c), EC 3.6.3.35, 3.A.1.15.-, 7.2.2.c
   Mn2+ [extracellular] + H2O [extracellular] + ATP [cytosol] <=> Mn2+ [cytosol] + ADP [cytosol] + Phosphate [cytosol] + H+ [cytosol]

17. Nicotinamide acid uptake (rxn32452_c)
   Nicotinamide [extracellular] <=> Nicotinamide [cytosol]

18. Vitamin B6 Transport (Plasma Membrane) (rxn13097_c)
   Pyridoxol [extracellular] <=> Pyridoxol [cytosol]

19. Trans-Rxnbwi-115362.Ce.Maizeexp.Val_Val (rxn05245_c)
   L-Valine [extracellular] <=> L-Valine [cytosol]

20. Folate Transport (Plasma Membrane) (rxn29888_c)
   Folate [extracellular] <=> Folate [cytosol]

21. Cotransport of L-methionine and H+ (rxn47471_c)
   2 L-Methionine [extracellular] + 2 H+ [extracellular] <=> 2 L-Methionine [cytosol] + 2 H+ [cytosol]

22. nitrate transport in via proton symport (rxn05627_c)
   H+ [extracellular] + Nitrate [extracellular] <=> H+ [cytosol] + Nitrate [cytosol]

23. tryptophan uptake (rxn05222_c)
   L-Tryptophan [extracellular] <=> L-Tryptophan [cytosol]

24. Light_rxn_2 (rxn31585_c)
   3 ADP [cytosol] + 3 Phosphate [extracellular] + 14 H+ [extracellular] <=> 3 H2O [cytosol] + 3 ATP [cytosol] + 11 H+ [cytosol]

25. Light_rxn_1 (rxn31584_c)
   2 NADPH [cytosol] + O2 [cytosol] + 14 H+ [cytosol] => 2 H2O [extracellular] + 2 NADP [cytosol] + 12 H+ [extracellular]

26. deoxyadenosine transport via diffusion (extracellular to periplasm) (rxn08293_c)
   Deoxyadenosine [extracellular] <=> Deoxyadenosine [cytosol]

27. TRANS-RXN0-240.cp (rxn29122_c)
   BIOT [extracellular] <=> BIOT [cytosol]

28. D-Glucose Transport Via Pep:Pyr Pts (rxn05226_c)
   D-Glucose [extracellular] + Phosphoenolpyruvate [cytosol] => Pyruvate [cytosol] + D-glucose-6-phosphate [cytosol]

29. Cotransport of L-alanine and H+ (rxn47859_c)
   2 L-Alanine [extracellular] + 2 H+ [extracellular] <=> 2 L-Alanine [cytosol] + 2 H+ [cytosol]

30. Atp Phosphohydrolase (Polar-Amino-Acid-Importing) (rxn05151_c), EC 3.6.3.21
   L-Lysine [extracellular] + H2O [extracellular] + ATP [cytosol] => ADP [cytosol] + Phosphate [cytosol] + L-Lysine [cytosol] + H+ [cytosol]

31. Cotransport of L-cysteine and H+ (rxn47074_c)
   2 H+ [extracellular] + 2 L-Cysteine [extracellular] <=> 2 H+ [cytosol] + 2 L-Cysteine [cytosol]

32. sodium independent glutamine/arginine exchange (rxn27379_c)
   L-Arginine [extracellular] + L-Glutamine [extracellular] <=> L-Arginine [cytosol] + L-Glutamine [cytosol]

33. L-asparagine transport via ABC system (periplasm) (rxn08160_c), EC 3.6.3.21
   H2O [extracellular] + ATP [cytosol] + L-Asparagine [extracellular] => ADP [cytosol] + Phosphate [cytosol] + H+ [cytosol] + L-Asparagine [cytosol]

34. Cotransport of L-histidine and H+ (rxn44825_c)
   2 H+ [extracellular] + 2 L-Histidine [extracellular] <=> 2 H+ [cytosol] + 2 L-Histidine [cytosol]

35. Nonpolar-Amino-Acid-Transporting Atpase (rxn05179_c), EC 3.6.3.22
   L-Isoleucine [extracellular] + H2O [extracellular] + ATP [cytosol] => ADP [cytosol] + Phosphate [cytosol] + H+ [cytosol] + L-Isoleucine [cytosol]

36. Cotransport of L-serine and H+ (rxn42988_c)
   2 L-Serine [extracellular] + 2 H+ [extracellular] <=> 2 L-Serine [cytosol] + 2 H+ [cytosol]

37. aspartate-glutamate peroxisomal shuttle (rxn09865_c)
   L-Glutamate [extracellular] + L-Aspartate [extracellular] <=> L-Glutamate [cytosol] + L-Aspartate [cytosol]

38. Cotransport of L-glycine and H+ (rxn42058_c)
   2 Glycine [extracellular] + 2 H+ [extracellular] <=> 2 Glycine [cytosol] + 2 H+ [cytosol]

39. Atp Phosphohydrolase (Polar-Amino-Acid-Importing) (rxn05169_c), EC 3.6.3.21
   L-Threonine [extracellular] + H2O [extracellular] + ATP [cytosol] => ADP [cytosol] + Phosphate [cytosol] + H+ [cytosol] + L-Threonine [cytosol]